Oxidative Phosphorylation in Tatlockia micdadei ATCC 33218
Subsystem of EMBL GEMs Tatlockia micdadei ATCC 33218, a genome-scale metabolic model of Tatlockia micdadei ATCC 33218. It holds 19 reactions and 25 genes.
The model file names no subsystems; reactions are grouped by the subsystem or pathway that their identifiers have in BiGG, VMH, KEGG or MetaCyc, so a group may be only a fragment of its pathway.

1. Cytochrome oxidase bd (ubiquinol-8: 2 protons)
   2 H+ [cytosol] + 0.5 O2 [cytosol] + Ubiquinol-8 [cytosol] → H2O [cytosol] + Ubiquinone-8 [cytosol] + 2 H+ [extracellular space]
   Genes: WP_045098036.1 and WP_045098037.1

2. Cytochrome oxidase bd (ubiquinol-8: 2 protons) (periplasm)
   2 H+ [cytosol] + 0.5 O2 [cytosol] + Ubiquinol-8 [cytosol] → H2O [cytosol] + Ubiquinone-8 [cytosol] + 2 H+ [periplasm]
   Genes: (WP_045098036.1 and WP_045098037.1) or (WP_045099420.1 and WP_045099421.1)

3. Glycerol-3-phosphate dehydrogenase (ubiquinone-8)
   Glycerol 3-phosphate + Ubiquinone-8 → Dihydroxyacetone phosphate + Ubiquinol-8  (cytosol)
   Genes: WP_045099408.1

4. D-lactate dehydrogenase
   D-Lactate + Ubiquinone-8 → Pyruvate + Ubiquinol-8  (cytosol)

5. L-Lactate dehydrogenase (ubiquinone), EC 1.1.2.3
   L-Lactate + Ubiquinone-8 → Pyruvate + Ubiquinol-8  (cytosol)
   Genes: WP_045100339.1

6. NADPH Quinone Reductase (Ubiquinone-8)
   H+ + Nicotinamide adenine dinucleotide phosphate - reduced + Ubiquinone-8 → Nicotinamide adenine dinucleotide phosphate + Ubiquinol-8  (cytosol)
   Genes: WP_045098666.1

7. NAD transhydrogenase, EC 1.6.1.3
   Nicotinamide adenine dinucleotide + Nicotinamide adenine dinucleotide phosphate - reduced → Nicotinamide adenine dinucleotide - reduced + Nicotinamide adenine dinucleotide phosphate  (cytosol)
   Genes: WP_045099562.1 and WP_045099564.1

8. QRr
   H+ + Nicotinamide adenine dinucleotide phosphate - reduced + Ubiquinone → Nicotinamide adenine dinucleotide phosphate + Ubiquinol  (cytosol)
   Genes: WP_045099493.1

9. Succinate dehydrogenase (irreversible)
   Ubiquinone-8 + Succinate → Fumarate + Ubiquinol-8  (cytosol)
   Genes: WP_045098196.1 and WP_045098197.1 and WP_045098198.1 and WP_045098199.1

10. NAD(P) transhydrogenase, EC 1.6.1.1
   Nicotinamide adenine dinucleotide - reduced [cytosol] + Nicotinamide adenine dinucleotide phosphate [cytosol] + 2 H+ [extracellular space] → 2 H+ [cytosol] + Nicotinamide adenine dinucleotide [cytosol] + Nicotinamide adenine dinucleotide phosphate - reduced [cytosol]
   Genes: WP_045099562.1 and WP_045099564.1

11. NAD(P) transhydrogenase (periplasm), EC 1.6.1.1
   Nicotinamide adenine dinucleotide - reduced [cytosol] + Nicotinamide adenine dinucleotide phosphate [cytosol] + 2 H+ [periplasm] → 2 H+ [cytosol] + Nicotinamide adenine dinucleotide [cytosol] + Nicotinamide adenine dinucleotide phosphate - reduced [cytosol]
   Genes: WP_045099562.1 and WP_045099564.1

12. Thioredoxin reductase (NADPH), EC 1.8.1.9
   H+ + Nicotinamide adenine dinucleotide phosphate - reduced + Oxidized thioredoxin → Nicotinamide adenine dinucleotide phosphate + Reduced thioredoxin  (cytosol)
   Genes: WP_045098845.1 or WP_045099409.1 or (WP_045098845.1 and WP_045099409.1) or (WP_045098845.1 and WP_045100428.1)

13. Thiosulfate Dehydrogenase Demethylmenaquinol 8  periplasm
   2-Demethylmenaquinol 8 [cytosol] + 2 H+ [periplasm] + Thiosulfate [periplasm] → 2-Demethylmenaquinone 8 [cytosol] + 2 H+ [cytosol] + Hydrogen sulfide [periplasm] + Sulfite [periplasm]

14. CYO1b
   0.5 O2 + 2 Ferrocytochrome c C42H53FeN8O6S2 → H2O + 2 Ferricytochrome c  (cytosol)
   Genes: WP_045098048.1 and WP_045098049.1 and WP_045098050.1 and WP_074454208.1

15. CYO1 KT
   2 H+ [cytosol] + Ubiquinol-8 [cytosol] + 2 Ferricytochrome c [cytosol] → Ubiquinone-8 [cytosol] + 2 H+ [periplasm] + 2 Ferrocytochrome c C42H53FeN8O6S2 [cytosol]
   Genes: WP_045100191.1 and WP_045100192.1 and WP_052679583.1

16. Cytochrome oxidase bd (menaquinol-8: 2 protons) (periplasm)
   2 H+ [cytosol] + Menaquinol 8 [cytosol] + 0.5 O2 [cytosol] → H2O [cytosol] + Menaquinone 8 [cytosol] + 2 H+ [periplasm]
   Genes: WP_045098036.1 and WP_045098037.1

17. L-Lactate dehydrogenase (menaquinone), EC 1.1.2.3
   L-Lactate + Menaquinone 8 → Menaquinol 8 + Pyruvate  (cytosol)
   Genes: WP_045100339.1

18. NADH dehydrogenase (menaquinone-8 & 0 protons)
   H+ + Menaquinone 8 + Nicotinamide adenine dinucleotide - reduced → Menaquinol 8 + Nicotinamide adenine dinucleotide  (cytosol)
   Genes: WP_045097986.1

19. NADPH Quinone Reductase (Menaquinone-8)
   H+ + Menaquinone 8 + Nicotinamide adenine dinucleotide phosphate - reduced → Menaquinol 8 + Nicotinamide adenine dinucleotide phosphate  (cytosol)
   Genes: WP_045097986.1

Genes: WP_045098048.1, WP_045098049.1, WP_045098050.1, WP_074454208.1, WP_045100191.1, WP_045100192.1, WP_052679583.1, WP_045098036.1, WP_045098037.1, WP_045099420.1, WP_045099421.1, WP_045099408.1, WP_045100339.1, WP_045097986.1, WP_045098666.1, WP_045099562.1, WP_045099564.1, WP_045099493.1, WP_045098196.1, WP_045098197.1, WP_045098198.1, WP_045098199.1, WP_045098845.1, WP_045099409.1, WP_045100428.1